436397.5 (emmamglass/ProbioticsAndWomensHealth): Phenylalanine, tyrosine and tryptophan biosynthesis
Organism: Streptomyces sudanensis
16 reactions and 23 genes.
The model file names no subsystems; reactions are grouped by the subsystem or pathway that their identifiers have in BiGG, VMH, KEGG or MetaCyc, so a group may be only a fragment of its pathway.
Gene identifiers with a prefix, such as srn:A4G23_02804, appear to be sequence matches in KEGG and can belong to other species.

- Pretyrosine + H+ → H2O + CO2 + L-Phenylalanine in the cytosol. L-Arogenate hydro-lyase (decarboxylating) (EC 4.2.1.51, 4.2.1.91), encoded by srn:A4G23_02804 or bbay:A4V04_08065 or paed:G5B38_01345.
- Shikimate + ATP ⇌ 3-phosphoshikimate + ADP + H+ in the cytosol. ATP:shikimate 3-phosphotransferase (EC 2.7.1.71), encoded by srn:A4G23_00740.
- Phosphoenolpyruvate + 3-phosphoshikimate → 5-O--1-Carboxyvinyl-3-phosphoshikimate + Phosphate in the cytosol. 3-Phosphoshikimate 1-Carboxyvinyltransferase (EC 2.5.1.19), encoded by srn:A4G23_03830.
- 5-O--1-Carboxyvinyl-3-phosphoshikimate → Phosphate + Chorismate in the cytosol. Chorismate Synthase (EC 4.2.3.5), encoded by brv:CFK39_00005 or sgu:SGLAU_17250.
- Chorismate → Prephenate in the cytosol. Chorismate Mutase (EC 5.4.99.5), encoded by srn:A4G23_01207 or sdx:C4B68_15780.
- Prephenate + H+ → H2O + CO2 + Phenylpyruvate in the cytosol. Prephenate Dehydratase (EC 4.2.1.51, 4.2.1.91), encoded by srn:A4G23_02804 or bbay:A4V04_08065 or paed:G5B38_01345.
- NAD + Prephenate → NADH + CO2 + p-hydroxyphenylpyruvate in the cytosol. Prephenate Dehydrogenase (EC 1.3.1.12), encoded by srn:A4G23_00990 or abac:LuPra_03726.
- NADP + Shikimate ⇌ NADPH + H+ + 3-Dehydroshikimate in the cytosol. Shikimate 5-Dehydrogenase (EC 1.1.1.25, 1.1.1.282), encoded by puv:PUV_21100 or srn:A4G23_00742.
- 5-Dehydroquinate ⇌ 3-Dehydroshikimate + H2O in the cytosol. 3-DEHYDROQUINATE-DEHYDRATASE-RXN (EC 4.2.1.10), encoded by puv:PUV_21100 or srn:A4G23_00738.
- Anthranilate + PRPP → PPi + H+ + N-5-phosphoribosyl-anthranilate in the cytosol. ANPRT (EC 2.4.2.18), encoded by sat:SYN_02590 or daa:AKL17_1428 or srn:A4G23_01331.
- N-5-phosphoribosyl-anthranilate ⇌ 1-(2-carboxyphenylamino)-1-deoxyribulose 5-phosphate in the cytosol. Pra Isomerase (EC 5.3.1.24), encoded by srn:A4G23_04729.
- H+ + 1-(2-carboxyphenylamino)-1-deoxyribulose 5-phosphate → H2O + CO2 + Indoleglycerol phosphate in the cytosol. 1-(2-Carboxyphenylamino)-1-deoxy-D-ribulose-5-phosphate (EC 4.1.1.48), encoded by srn:A4G23_01223.
- Indoleglycerol phosphate ⇌ indol + Glyceraldehyde3-phosphate in the cytosol. (1S,2R)-1-C-(Indol-3-Yl)Glycerol 3-Phosphate D-Glyceraldehyde-3-Phosphate-Lyase (EC 4.1.2.8, 4.2.1.20), encoded by scw:TU94_08770 or srn:A4G23_01220.
- L-Serine + indol → H2O + L-Tryptophan in the cytosol. L-Serine hydro-lyase (adding indoleglycerol-phosphate) (EC 4.2.1.122, 4.2.1.20), encoded by scw:TU94_08770 or srn:A4G23_01220.
- H2O + Phosphoenolpyruvate + D-Erythrose4-phosphate → Phosphate + DAHP in the cytosol. Dahpsyn-Rxn.N (EC 2.5.1.54, 4.1.2.15), encoded by srn:A4G23_01305.
- DAHP → 5-Dehydroquinate + Phosphate in the cytosol. 3-Dehydroquinate-Synthase-Rxn.D (EC 4.2.3.4), encoded by srn:A4G23_00739.

Genes: srn:A4G23_00739, srn:A4G23_04729, srn:A4G23_02804, bbay:A4V04_08065, paed:G5B38_01345, srn:A4G23_01207, sdx:C4B68_15780, srn:A4G23_00740, puv:PUV_21100, srn:A4G23_00738, srn:A4G23_00742, srn:A4G23_03830, brv:CFK39_00005, sgu:SGLAU_17250, sat:SYN_02590, daa:AKL17_1428, srn:A4G23_01331, srn:A4G23_01305, scw:TU94_08770, srn:A4G23_01220, srn:A4G23_00990, abac:LuPra_03726, srn:A4G23_01223